Organism: Chengkuizengella marina. Proteins placed by automatic annotation (unreviewed entries).

Sub-pathway: S-adenosylmethioninamine from S-adenosyl-L-methionine
Step 1 of 1: adenosylmethionine decarboxylase (EC 4.1.1.50). Genes: speH (ERL59_07480, A0A6N9Q0S4)
  S-adenosyl-L-methionine + H(+) = S-adenosyl 3-(methylsulfanyl)propylamine + CO2 [RHEA:15981]

Pathway: S-adenosylmethioninamine biosynthesis (amine and polyamine biosynthesis) in Chengkuizengella marina.
